Redox homeostasis > thiol-based redox regulation > thioredoxin activities > plastidial thioredoxin (CDSP32)
Marchantia polymorpha, MapMan bin assignment (PLAZA 5.0)

Identifier: 10.4.3.10
Parent bin: Redox homeostasis > thiol-based redox regulation > thioredoxin activities

Genes assigned to this bin (1):
- Mapoly0024s0029
